Peptidoglycan biosynthesis in Seinonella peptonophila

Class: Cell wall biogenesis. Proteins placed by automatic annotation (unreviewed entries).

Member: D-alanine--D-alanine ligase (EC 6.3.2.4). Genes: ddl (SAMN05444392_101657, A0A1M4TV44), ddl (SAMN05444392_1172, A0A1M5B0B4)
  2 D-alanine + ATP = D-alanyl-D-alanine + ADP + phosphate + H(+) [RHEA:11224]
Member: UDP-N-acetylmuramate dehydrogenase (EC 1.3.1.98). Genes: murB (SAMN05444392_10297, A0A1M4UZE3)
  UDP-N-acetyl-alpha-D-muramate + NADP(+) = UDP-N-acetyl-3-O-(1-carboxyvinyl)-alpha-D-glucosamine + NADPH + H(+) [RHEA:12248]
Member: glutamate racemase (EC 5.1.1.3). Genes: murI (SAMN05444392_101678, A0A1M4TWQ0)
  L-glutamate = D-glutamate [RHEA:12813]
Member: UDP-N-acetylmuramoyl-L-alanine--D-glutamate ligase (EC 6.3.2.9). Genes: murD (SAMN05444392_10299, A0A1M4UZV1)
  UDP-N-acetyl-alpha-D-muramoyl-L-alanine + D-glutamate + ATP = UDP-N-acetyl-alpha-D-muramoyl-L-alanyl-D-glutamate + ADP + phosphate + H(+) [RHEA:16429]
Member: UDP-N-acetylglucosamine 1-carboxyvinyltransferase (EC 2.5.1.7). Genes: murA (SAMN05444392_10195, A0A1M4SR04), murA (SAMN05444392_105161, A0A1M4XSI5)
  phosphoenolpyruvate + UDP-N-acetyl-alpha-D-glucosamine = UDP-N-acetyl-3-O-(1-carboxyvinyl)-alpha-D-glucosamine + phosphate [RHEA:18681]
Member: UDP-N-acetylmuramate--L-alanine ligase (EC 6.3.2.8). Genes: murC (SAMN05444392_101644, A0A1M4TU87)
  UDP-N-acetyl-alpha-D-muramate + L-alanine + ATP = UDP-N-acetyl-alpha-D-muramoyl-L-alanine + ADP + phosphate + H(+) [RHEA:23372]
Member: UDP-N-acetylmuramoyl-L-alanyl-D-glutamate--2,6-diaminopimelate ligase (EC 6.3.2.13). Genes: murE (SAMN05444392_101276, A0A1M4T2Z4)
  UDP-N-acetyl-alpha-D-muramoyl-L-alanyl-D-glutamate + meso-2,6-diaminopimelate + ATP = UDP-N-acetyl-alpha-D-muramoyl-L-alanyl-gamma-D-glutamyl-meso-2,6-diaminopimelate + ADP + phosphate + H(+) [RHEA:23676]
Member: UDP-N-acetylmuramoyl-tripeptide--D-alanyl-D-alanine ligase (EC 6.3.2.10). Genes: murF (SAMN05444392_102101, A0A1M4UZW7)
  D-alanyl-D-alanine + UDP-N-acetyl-alpha-D-muramoyl-L-alanyl-gamma-D-glutamyl-meso-2,6-diaminopimelate + ATP = UDP-N-acetyl-alpha-D-muramoyl-L-alanyl-gamma-D-glutamyl-meso-2,6-diaminopimeloyl-D-alanyl-D-alanine + ADP + phosphate + H(+) [RHEA:28374]
Member: phospho-N-acetylmuramoyl-pentapeptide-transferase (EC 2.7.8.13). Genes: mraY (SAMN05444392_102100, A0A1M4UZT3)
  UDP-N-acetyl-alpha-D-muramoyl-L-alanyl-gamma-D-glutamyl-meso-2,6-diaminopimeloyl-D-alanyl-D-alanine + di-trans,octa-cis-undecaprenyl phosphate = di-trans,octa-cis-undecaprenyl diphospho-N-acetyl-alpha-D-muramoyl-L-alanyl-D-glutamyl-meso-2,6-diaminopimeloyl-D-alanyl-D-alanine + UMP [RHEA:28386]
Member: undecaprenyldiphospho-muramoylpentapeptide beta-N-acetylglucosaminyltransferase (EC 2.4.1.227). Genes: murG (SAMN05444392_10713, A0A1M4YKW0)
  di-trans,octa-cis-undecaprenyl diphospho-N-acetyl-alpha-D-muramoyl-L-alanyl-D-glutamyl-meso-2,6-diaminopimeloyl-D-alanyl-D-alanine + UDP-N-acetyl-alpha-D-glucosamine = di-trans,octa-cis-undecaprenyl diphospho-[N-acetyl-alpha-D-glucosaminyl-(1->4)]-N-acetyl-alpha-D-muramoyl-L-alanyl-D-glutamyl-meso-2,6-diaminopimeloyl-D-alanyl-D-alanine + UDP + H(+) [RHEA:31227]
Other members. Genes: SAMN05444392_101486 (A0A1M4TIV9), SAMN05444392_101502 (A0A1M4TKF4), SAMN05444392_102482 (A0A1M4VR14), SAMN05444392_102483 (A0A1M4VRB9), SAMN05444392_103310 (A0A1M4WP62), SAMN05444392_10454 (A0A1M4X098)
